Organism: Candida tropicalis MYA-3404. Proteins placed by automatic annotation (unreviewed entries).

Sub-pathway: dehydro-D-arabinono-1,4-lactone from D-arabinose
Step 2 of 2: D-arabinono-1,4-lactone oxidase (EC 1.1.3.37). Genes: CTRG_05879 (C5MII6)
  D-arabinono-1,4-lactone + O2 = dehydro-D-arabinono-1,4-lactone + H2O2 + H(+) [RHEA:23756]

Pathway: D-erythroascorbate biosynthesis (cofactor biosynthesis) in Candida tropicalis MYA-3404.
